(R)-mevalonate degradation in Achromobacter anxifer

Class: Metabolic intermediate metabolism. Proteins placed by automatic annotation (unreviewed entries).

Sub-pathway: (S)-3-hydroxy-3-methylglutaryl-CoA from (R)-mevalonate
Step 1 of 1: hydroxymethylglutaryl-CoA reductase (EC 1.1.1.88). Genes: mvaA (LMG26858_06195, A0A6S7EU33)
  (R)-mevalonate + 2 NAD(+) + CoA = (3S)-3-hydroxy-3-methylglutaryl-CoA + 2 NADH + 2 H(+) [RHEA:14833]
